# Cell wall organisation > pectin > rhamnogalacturonan II > biosynthesis

Organism: Marchantia polymorpha
Source: MapMan bin assignment (PLAZA 5.0)

Cell wall organisation > pectin > rhamnogalacturonan II > biosynthesis > 2-keto-3-deoxymanno-octulosonic acid (KDO) biosynthesis (3):
Mapoly0023s0132, Mapoly0024s0056, Mapoly0026s0027

Identifier: 21.3.3.1
Parent bin: Cell wall organisation > pectin > rhamnogalacturonan II
Child terms with annotated genes: Cell wall organisation > pectin > rhamnogalacturonan II > biosynthesis > 2-keto-3-deoxymanno-octulosonic acid (KDO) biosynthesis (3)
